Chorismate biosynthesis in Botrytis galanthina

Class: Metabolic intermediate biosynthesis. Proteins placed by automatic annotation (unreviewed entries).

Sub-pathway: chorismate from D-erythrose 4-phosphate and phosphoenolpyruvate
Step 1 of 7: 3-deoxy-7-phosphoheptulonate synthase (EC 2.5.1.54). Genes: BGAL_0063g00130 (A0A4V4HVE5)
  D-erythrose 4-phosphate + phosphoenolpyruvate + H2O = 7-phospho-2-dehydro-3-deoxy-D-arabino-heptonate + phosphate [RHEA:14717]
Step 6 of 7: 3-phosphoshikimate 1-carboxyvinyltransferase (EC 2.5.1.19); 3-dehydroquinate synthase (EC 4.2.3.4); 3-dehydroquinate dehydratase (EC 4.2.1.10); shikimate dehydrogenase (NADP(+)) (EC 1.1.1.25); shikimate kinase (EC 2.7.1.71). Genes: BGAL_0127g00190 (A0A4S8R0X9)
  3-phosphoshikimate + phosphoenolpyruvate = 5-O-(1-carboxyvinyl)-3-phosphoshikimate + phosphate [RHEA:21256]
  7-phospho-2-dehydro-3-deoxy-D-arabino-heptonate = 3-dehydroquinate + phosphate [RHEA:21968]
  3-dehydroquinate = 3-dehydroshikimate + H2O [RHEA:21096]
  shikimate + NADP(+) = 3-dehydroshikimate + NADPH + H(+) [RHEA:17737]
  shikimate + ATP = 3-phosphoshikimate + ADP + H(+) [RHEA:13121]
Step 7 of 7: chorismate synthase (EC 4.2.3.5). Genes: BGAL_0480g00110 (A0A4S8QXJ8)
  5-O-(1-carboxyvinyl)-3-phosphoshikimate = chorismate + phosphate [RHEA:21020]
